Pathway: Cysteine and methionine metabolism - Niallia tiangongensis
KEGG pathway ntgc00270
Organism: Niallia tiangongensis (Prokaryotes > Bacteria > Bacilli > Niallia)
Projected from a reference pathway through KEGG orthologs, so not all of it need apply to this organism.
Class: Metabolism > Amino acid metabolism

Methionine biosynthesis, aspartate => homoserine => methionine (module M00017, complete in this genome):
Step 1: L-Aspartate => 4-Phospho-L-aspartate. ATP + L-Aspartate <=> ADP + 4-Phospho-L-aspartate (R00480, EC 2.7.2.4). Catalysed by aspartate kinase: AB3U99_03305, dapG (AB3U99_10165), AB3U99_16875.
Step 2: 4-Phospho-L-aspartate => L-Aspartate 4-semialdehyde. L-Aspartate 4-semialdehyde + Orthophosphate + NADP+ <=> 4-Phospho-L-aspartate + NADPH + H+ (R02291, EC 1.2.1.11). Catalysed by aspartate-semialdehyde dehydrogenase: AB3U99_10160.
Step 3: L-Aspartate 4-semialdehyde <=> L-Homoserine. L-Homoserine + NAD+ <=> L-Aspartate 4-semialdehyde + NADH + H+ (R01773, EC 1.1.1.3). Catalysed by homoserine dehydrogenase: AB3U99_18290, AB3U99_22340. Alternatively: L-Homoserine + NADP+ <=> L-Aspartate 4-semialdehyde + NADPH + H+ (R01775, EC 1.1.1.3). Catalysed by homoserine dehydrogenase: AB3U99_18290, AB3U99_22340.
Step 4: L-Homoserine <=> O-Succinyl-L-homoserine. Succinyl-CoA + L-Homoserine <=> CoA + O-Succinyl-L-homoserine (R01777, EC 2.3.1.46). Catalysed by homoserine O-succinyltransferase/O-acetyltransferase: metA (AB3U99_14125).
Step 5: O-Succinyl-L-homoserine => L-Cystathionine. O-Succinyl-L-homoserine + L-Cysteine <=> L-Cystathionine + Succinate (R03260, EC 2.5.1.48). Catalysed by cystathionine gamma-synthase: AB3U99_12060, AB3U99_20385.
Step 6: From the product of step 3: L-Homoserine => O-Phospho-L-homoserine. ATP + L-Homoserine <=> ADP + O-Phospho-L-homoserine (R01771, EC 2.7.1.39). Catalysed by homoserine kinase: thrB (AB3U99_18280).
Step 7: O-Phospho-L-homoserine => L-Cystathionine. Reaction R13363. No gene is listed for this step.
Step 8: L-Cystathionine => L-Homocysteine. L-Cystathionine + H2O <=> L-Homocysteine + Ammonia + Pyruvate (R01286, EC 4.4.1.13). Catalysed by cysteine-S-conjugate beta-lyase: metC (AB3U99_12055); cysteine-S-conjugate beta-lyase: AB3U99_20290.
Step 9: L-Homocysteine => L-Methionine. 5-Methyltetrahydrofolate + L-Homocysteine <=> Tetrahydrofolate + L-Methionine (R00946, EC 2.1.1.13). Catalysed by 5-methyltetrahydrofolate--homocysteine methyltransferase: metH (AB3U99_12045); methionine synthase / methylenetetrahydrofolate reductase (NADH): AB3U99_12050.

Cysteine biosynthesis, serine => cysteine (module M00021, complete in this genome):
Step 1: L-Serine <=> O-Acetyl-L-serine. L-Serine + Acetyl-CoA <=> O-Acetyl-L-serine + CoA (R00586, EC 2.3.1.30). Catalysed by serine O-acetyltransferase: cysE (AB3U99_00635).
Step 2: O-Acetyl-L-serine + Hydrogen sulfide => L-Cysteine. O-Acetyl-L-serine + Hydrogen sulfide <=> L-Cysteine + Acetate (R00897, EC 2.5.1.47). Catalysed by cysteine synthase: cysK (AB3U99_00460), cysK (AB3U99_05540).

Cysteine biosynthesis, methionine => cysteine (module M00609, partly present):
Step 1: L-Methionine => S-Adenosyl-L-methionine. Orthophosphate + Diphosphate + S-Adenosyl-L-methionine <=> ATP + L-Methionine + H2O (R00177, EC 2.5.1.6). Catalysed by S-adenosylmethionine synthetase: metK (AB3U99_03130), metK (AB3U99_17695).
Step 2: S-Adenosyl-L-methionine => S-Adenosyl-L-homocysteine. Reaction R10404. No gene is listed for this step.
Step 3: S-Adenosyl-L-homocysteine => S-Ribosyl-L-homocysteine. S-Adenosyl-L-homocysteine + H2O <=> S-Ribosyl-L-homocysteine + Adenine (R00194, EC 3.2.2.9). Catalysed by adenosylhomocysteine nucleosidase: mtnN (AB3U99_16140).
Step 4: S-Ribosyl-L-homocysteine => L-Homocysteine. S-Ribosyl-L-homocysteine <=> (S)-4,5-Dihydroxypentane-2,3-dione + L-Homocysteine (R01291, EC 4.4.1.21). Catalysed by S-ribosylhomocysteine lyase: AB3U99_17730.
Step 5: L-Homocysteine => L-Cystathionine. O-Acetyl-L-serine + L-Homocysteine <=> L-Cystathionine + Acetate (R10305, EC 2.5.1.134). Catalysed by cystathionine beta-synthase (O-acetyl-L-serine): cysK (AB3U99_16135).
Step 6: L-Cystathionine <=> L-Cysteine. L-Cystathionine + H2O <=> L-Cysteine + Ammonia + 2-Oxobutanoate (R01001, EC 4.4.1.1). Catalysed by cystathionine gamma-lyase / homocysteine desulfhydrase: AB3U99_16130.

Further reactions:
- S-Adenosyl-L-methionine => S-Adenosylmethioninamine. S-Adenosyl-L-methionine + H+ <=> S-Adenosylmethioninamine + CO2 (R00178, EC 4.1.1.50). Catalysed by S-adenosylmethionine decarboxylase: speD (AB3U99_12555).
- S-Adenosylmethioninamine => 5'-Methylthioadenosine. S-Adenosylmethioninamine + Putrescine <=> 5'-Methylthioadenosine + Spermidine (R01920, EC 2.5.1.16). Catalysed by spermidine synthase: speE (AB3U99_22765).
- 5'-Methylthioadenosine => 5-Methylthio-D-ribose. 5'-Methylthioadenosine + H2O <=> Adenine + 5-Methylthio-D-ribose (R01401, EC 3.2.2.9). Catalysed by adenosylhomocysteine nucleosidase: mtnN.
- 5'-Methylthioadenosine => S-Methyl-5-thio-D-ribose 1-phosphate. 5'-Methylthioadenosine + Orthophosphate <=> Adenine + S-Methyl-5-thio-D-ribose 1-phosphate (R01402, EC 2.4.2.28). Catalysed by purine-nucleoside/S-methyl-5'-thioadenosine phosphorylase / adenosine deaminase: pgeF (AB3U99_09390).
- 4-Methylthio-2-oxobutanoic acid <=> L-Methionine. L-Glutamine + 4-Methylthio-2-oxobutanoic acid <=> 2-Oxoglutaramate + L-Methionine (R12507, EC 2.6.1.117). Catalysed by L-glutamine---4-(methylsulfanyl)-2-oxobutanoate aminotransferase: AB3U99_08895.
- S-Adenosyl-L-methionine => S-Adenosyl-L-homocysteine. S-Adenosyl-L-methionine + DNA cytosine <=> S-Adenosyl-L-homocysteine + 5-Methylcytosine in DNA (R04858, EC 2.1.1.37). Catalysed by DNA (cytosine-5)-methyltransferase 1: dcm (AB3U99_07475), AB3U99_24290.
- 5'-Methylthioadenosine => 5'-S-Methyl-5'-thioinosine. 5'-Methylthioadenosine + H2O <=> 5'-S-Methyl-5'-thioinosine + Ammonia (R09660, EC 3.5.4.31). Catalysed by 5-methylthioadenosine/S-adenosylhomocysteine deaminase: AB3U99_02105, AB3U99_05125.
- S-Inosyl-L-homocysteine => S-Adenosyl-L-homocysteine. S-Adenosyl-L-homocysteine + H2O <=> S-Inosyl-L-homocysteine + Ammonia (R00193, EC 3.5.4.28). Catalysed by 5-methylthioadenosine/S-adenosylhomocysteine deaminase: AB3U99_02105, AB3U99_05125.
- L-Homoserine => O-Acetyl-L-homoserine. Acetyl-CoA + L-Homoserine <=> CoA + O-Acetyl-L-homoserine (R01776, EC 2.3.1.31). Catalysed by homoserine O-succinyltransferase/O-acetyltransferase: metA.
- O-Acetyl-L-homoserine => L-Homocysteine. O-Acetyl-L-homoserine + Thiosulfate + Thioredoxin + H+ <=> L-Homocysteine + Sulfite + Thioredoxin disulfide + Acetate (R02026). Catalysed by cystathionine gamma-synthase: AB3U99_12060, AB3U99_20385.
- O-Acetyl-L-homoserine => L-Cystathionine. O-Acetyl-L-homoserine + L-Cysteine <=> L-Cystathionine + Acetate (R03217, EC 2.5.1.48). Catalysed by cystathionine gamma-synthase: AB3U99_12060, AB3U99_20385.
- O-Succinyl-L-homoserine => 2-Oxobutanoate. O-Succinyl-L-homoserine + H2O <=> 2-Oxobutanoate + Succinate + Ammonia (R00999, EC 2.5.1.48). Catalysed by cystathionine gamma-synthase: AB3U99_12060, AB3U99_20385.
- 2-Oxobutanoate <=> (S)-2-Aminobutanoate. (S)-2-Aminobutanoate + 2-Oxoglutarate <=> 2-Oxobutanoate + L-Glutamate (R10991, EC 2.6.1.42). Catalysed by branched-chain amino acid aminotransferase: AB3U99_12310.
- O-Succinyl-L-homoserine => L-Homocysteine. O-Succinyl-L-homoserine + Hydrogen sulfide <=> L-Homocysteine + Succinate (R01288, EC 2.5.1.48). Catalysed by cystathionine gamma-synthase: AB3U99_12060, AB3U99_20385.
- L-Cysteine <=> Pyruvate. L-Cysteine + H2O <=> Hydrogen sulfide + Pyruvate + Ammonia (R00782, EC 4.4.1.1, 4.4.1.13). Catalysed by cysteine-S-conjugate beta-lyase: metC; cysteine-S-conjugate beta-lyase: AB3U99_20290; cystathionine gamma-lyase / homocysteine desulfhydrase: AB3U99_16130.
- 3-Sulfino-L-alanine => 3-Sulfinylpyruvate. 3-Sulfino-L-alanine + 2-Oxoglutarate <=> 3-Sulfinylpyruvate + L-Glutamate (R02619, EC 2.6.1.1). Catalysed by aspartate aminotransferase: AB3U99_14370.
- Mercaptopyruvate => 3-Mercaptolactate. 3-Mercaptolactate + NAD+ <=> Mercaptopyruvate + NADH + H+ (R03104, EC 1.1.1.27). Catalysed by L-lactate dehydrogenase: AB3U99_12670, AB3U99_23265.
- Mercaptopyruvate => Pyruvate. Mercaptopyruvate + Thioredoxin <=> Hydrogen sulfide + Pyruvate + Thioredoxin disulfide (R03105, EC 2.8.1.2). Catalysed by thiosulfate/3-mercaptopyruvate sulfurtransferase: AB3U99_14235.
- L-Cysteine <=> Mercaptopyruvate. L-Cysteine + 2-Oxoglutarate <=> Mercaptopyruvate + Glutamate (R00896, EC 2.6.1.1). Catalysed by aspartate aminotransferase: AB3U99_14370.
- L-Cysteate <=> 3-Sulfopyruvate. L-Cysteate + 2-Oxoglutarate <=> 3-Sulfopyruvate + L-Glutamate (R02433, EC 2.6.1.1). Catalysed by aspartate aminotransferase: AB3U99_14370.
- L-Cysteine <=> D-Cysteine (R00903, EC 5.1.1.10). Catalysed by amino-acid racemase: AB3U99_03235.
- L-Cystine => Thiocysteine. L-Cystine + H2O <=> Pyruvate + Ammonia + Thiocysteine (R02408, EC 4.4.1.1, 4.4.1.13). Catalysed by cysteine-S-conjugate beta-lyase: metC; cysteine-S-conjugate beta-lyase: AB3U99_20290; cystathionine gamma-lyase / homocysteine desulfhydrase: AB3U99_16130.
- L-Serine => Dehydroalanine. L-Serine <=> Dehydroalanine + H2O (R00590, EC 4.3.1.17). Catalysed by L-serine dehydratase: sdaAB (AB3U99_09645), sdaAA (AB3U99_09650).
- O-Phospho-L-serine <=> 3-Phosphonooxypyruvate. O-Phospho-L-serine + 2-Oxoglutarate <=> 3-Phosphonooxypyruvate + L-Glutamate (R04173, EC 2.6.1.52). Catalysed by phosphoserine aminotransferase: serC (AB3U99_06110).
- 3-Phosphonooxypyruvate <=> 3-Phospho-D-glycerate. 3-Phospho-D-glycerate + NAD+ <=> 3-Phosphonooxypyruvate + NADH + H+ (R01513, EC 1.1.1.95). Catalysed by D-3-phosphoglycerate dehydrogenase / 2-oxoglutarate reductase: AB3U99_05270, AB3U99_08380.
- O-Phospho-L-serine => L-Cysteine. O-Phospho-L-serine + Hydrogen sulfide <=> L-Cysteine + Orthophosphate (R07274, EC 2.5.1.47). Catalysed by cysteine synthase: cysK.
- L-Methionine S-oxide => L-Methionine. L-Methionine + Thioredoxin disulfide + H2O <=> L-Methionine S-oxide + Thioredoxin (R02025, EC 1.8.4.14). Catalysed by L-methionine (R)-S-oxide reductase: AB3U99_17410.
- (2R)-3-Sulfolactate <=> 3-Sulfopyruvate. (2R)-3-Sulfolactate + NAD+ <=> 3-Sulfopyruvate + NADH + H+ (R07136, EC 1.1.1.37). Catalysed by malate dehydrogenase: mdh (AB3U99_17085).

Modules complete in this genome:
- Cysteine biosynthesis, serine => cysteine (M00021)
- Methionine biosynthesis, aspartate => homoserine => methionine (M00017)
